Pathway: Valine, leucine and isoleucine biosynthesis - Kosakonia sacchari
KEGG pathway ksa00290
Organism: Kosakonia sacchari (Prokaryotes > Bacteria > Enterobacteria > Kosakonia)
Genes are placed on KEGG's reference pathway by orthology. The organism may not use every step.
Class: Metabolism > Amino acid metabolism

[Valine/isoleucine biosynthesis, pyruvate => valine / 2-oxobutanoate => isoleucine (module M00019, complete in this genome)]
(1) Pyruvate => (S)-2-Acetolactate. (S)-2-Acetolactate + CO2 <=> 2 Pyruvate (R00226, EC 2.2.1.6). Catalysed by acetolactate synthase I/II/III large subunit: C813_14675, C813_19135, C813_25320, C813_25695; acetolactate synthase I/III small subunit: C813_11355, C813_15765; acetolactate synthase II small subunit: ilvM (C813_14670).
(2) (S)-2-Acetolactate <=> 3-Hydroxy-3-methyl-2-oxobutanoic acid (R05071, EC 1.1.1.86). Catalysed by ketol-acid reductoisomerase: C813_14640.
(3) 3-Hydroxy-3-methyl-2-oxobutanoic acid <=> (R)-2,3-Dihydroxy-3-methylbutanoate. (R)-2,3-Dihydroxy-3-methylbutanoate + NADP+ <=> 3-Hydroxy-3-methyl-2-oxobutanoic acid + NADPH + H+ (R04440, EC 1.1.1.86). Catalysed by ketol-acid reductoisomerase: C813_14640.
- Alternative to steps 2-3: (S)-2-Acetolactate => (R)-2,3-Dihydroxy-3-methylbutanoate. (R)-2,3-Dihydroxy-3-methylbutanoate + NADP+ <=> (S)-2-Acetolactate + NADPH + H+ (R04439, EC 1.1.1.86). Catalysed by ketol-acid reductoisomerase: C813_14640.
(4) (R)-2,3-Dihydroxy-3-methylbutanoate => 3-Methyl-2-oxobutanoic acid. (R)-2,3-Dihydroxy-3-methylbutanoate <=> 3-Methyl-2-oxobutanoic acid + H2O (R04441, EC 4.2.1.9). Catalysed by dihydroxy-acid dehydratase: C813_14655.
(5) 3-Methyl-2-oxobutanoic acid => L-Valine. L-Valine + 2-Oxoglutarate <=> 3-Methyl-2-oxobutanoic acid + L-Glutamate (R01214, EC 2.6.1.42). Catalysed by branched-chain amino acid aminotransferase: C813_14665.
(6) New starting compound: 2-Oxobutanoate => (S)-2-Aceto-2-hydroxybutanoate. Pyruvate + 2-Oxobutanoate <=> (S)-2-Aceto-2-hydroxybutanoate + CO2 (R08648, EC 2.2.1.6). Catalysed by acetolactate synthase I/II/III large subunit: C813_14675, C813_19135, C813_25320, C813_25695; acetolactate synthase I/III small subunit: C813_11355, C813_15765; acetolactate synthase II small subunit: ilvM.
(7) (S)-2-Aceto-2-hydroxybutanoate <=> (R)-3-Hydroxy-3-methyl-2-oxopentanoate (R05069, EC 1.1.1.86). Catalysed by ketol-acid reductoisomerase: C813_14640.
(8) (R)-3-Hydroxy-3-methyl-2-oxopentanoate <=> (R)-2,3-Dihydroxy-3-methylpentanoate. (R)-2,3-Dihydroxy-3-methylpentanoate + NADP+ <=> (R)-3-Hydroxy-3-methyl-2-oxopentanoate + NADPH + H+ (R05068, EC 1.1.1.86). Catalysed by ketol-acid reductoisomerase: C813_14640.
(9) (R)-2,3-Dihydroxy-3-methylpentanoate => (S)-3-Methyl-2-oxopentanoic acid. (R)-2,3-Dihydroxy-3-methylpentanoate <=> (S)-3-Methyl-2-oxopentanoic acid + H2O (R05070, EC 4.2.1.9). Catalysed by dihydroxy-acid dehydratase: C813_14655.
(10) (S)-3-Methyl-2-oxopentanoic acid => L-Isoleucine. L-Isoleucine + 2-Oxoglutarate <=> (S)-3-Methyl-2-oxopentanoic acid + L-Glutamate (R02199, EC 2.6.1.42). Catalysed by branched-chain amino acid aminotransferase: C813_14665.

[Leucine biosynthesis, 2-oxoisovalerate => 2-oxoisocaproate (module M00432, complete in this genome)]
(1) 3-Methyl-2-oxobutanoic acid + Acetyl-CoA => alpha-Isopropylmalate. alpha-Isopropylmalate + CoA <=> Acetyl-CoA + 3-Methyl-2-oxobutanoic acid + H2O (R01213, EC 2.3.3.13). Catalysed by 2-isopropylmalate synthase: C813_08695, C813_11370.
(2) alpha-Isopropylmalate <=> (2R,3S)-3-Isopropylmalate. alpha-Isopropylmalate <=> 2-Isopropylmaleate + H2O (R03968, EC 4.2.1.33). Catalysed by 3-isopropylmalate/(R)-2-methylmalate dehydratase large subunit: C813_11380; 3-isopropylmalate/(R)-2-methylmalate dehydratase small subunit: C813_11385. Then: (2R,3S)-3-Isopropylmalate <=> 2-Isopropylmaleate + H2O (R04001, EC 4.2.1.33). Catalysed by 3-isopropylmalate/(R)-2-methylmalate dehydratase large subunit: C813_11380; 3-isopropylmalate/(R)-2-methylmalate dehydratase small subunit: C813_11385.
(3) (2R,3S)-3-Isopropylmalate => 4-Methyl-2-oxopentanoate. (2R,3S)-3-Isopropylmalate + NAD+ <=> (2S)-2-Isopropyl-3-oxosuccinate + NADH + H+ (R04426, EC 1.1.1.85). Catalysed by 3-isopropylmalate dehydrogenase: C813_11375. Then: 4-Methyl-2-oxopentanoate + CO2 <=> (2S)-2-Isopropyl-3-oxosuccinate (R01652). Non-enzymatic.

[Isoleucine biosynthesis, pyruvate => 2-oxobutanoate (module M00535, partly present)]
(1) Pyruvate => (R)-2-Methylmalate. Reaction R07399. No gene is listed for this step.
(2) (R)-2-Methylmalate => 2-Methylmaleate. (R)-2-Methylmalate <=> 2-Methylmaleate + H2O (R03896, EC 4.2.1.35). Catalysed by 3-isopropylmalate/(R)-2-methylmalate dehydratase large subunit: C813_11380; 3-isopropylmalate/(R)-2-methylmalate dehydratase small subunit: C813_11385.
(3) 2-Methylmaleate => D-erythro-3-Methylmalate. 2-Methylmaleate + H2O <=> D-erythro-3-Methylmalate (R03898, EC 4.2.1.35). Catalysed by 3-isopropylmalate/(R)-2-methylmalate dehydratase large subunit: C813_11380; 3-isopropylmalate/(R)-2-methylmalate dehydratase small subunit: C813_11385.
(4) D-erythro-3-Methylmalate => 2-Oxobutanoate. 2-Oxobutanoate + CO2 + NADH + H+ <=> D-erythro-3-Methylmalate + NAD+ (R00994, EC 1.1.1.85). Catalysed by 3-isopropylmalate dehydrogenase: C813_11375.

[Further reactions]
- L-Threonine => 2-Oxobutanoate. L-Threonine <=> 2-Oxobutanoate + Ammonia (R00996, EC 4.3.1.19). Catalysed by threonine dehydratase: C813_14650.
- 3-Methyl-2-oxobutanoic acid <=> L-Valine. L-Valine + Pyruvate <=> 3-Methyl-2-oxobutanoic acid + L-Alanine (R01215, EC 2.6.1.66). Catalysed by valine--pyruvate aminotransferase: C813_16275; alanine-synthesizing transaminase: C813_23115.
- L-Leucine <=> 4-Methyl-2-oxopentanoate. L-Leucine + 2-Oxoglutarate <=> 4-Methyl-2-oxopentanoate + L-Glutamate (R01090, EC 2.6.1.42). Catalysed by branched-chain amino acid aminotransferase: C813_14665.

[Modules complete in this genome]
- Valine/isoleucine biosynthesis, pyruvate => valine / 2-oxobutanoate => isoleucine (M00019)
- Isoleucine biosynthesis, threonine => 2-oxobutanoate => isoleucine (M00570)
- Leucine biosynthesis, 2-oxoisovalerate => 2-oxoisocaproate (M00432)
